Amino sugar and nucleotide sugar metabolism - Phytohabitans flavus
KEGG pathway pfla00520
Organism: Phytohabitans flavus (Prokaryotes > Bacteria > Actinomycetota > Phytohabitans)
Projected from a reference pathway through KEGG orthologs, so not all of it need apply to this organism.
Class: Metabolism > Glycan biosynthesis and metabolism

[UDP-MurNAc biosynthesis, Fru-6P => UDP-MurNAc (module M00995, complete in this genome)]
1. D-Fructose 6-phosphate => D-Glucosamine 6-phosphate. L-Glutamine + D-Fructose 6-phosphate <=> L-Glutamate + D-Glucosamine 6-phosphate (R00768, EC 2.6.1.16). Catalysed by glutamine---fructose-6-phosphate transaminase (isomerizing): glmS (Pflav_078440), Pflav_080640.
2. D-Glucosamine 6-phosphate <=> alpha-D-Glucosamine 1-phosphate. alpha-D-Glucosamine 1-phosphate <=> D-Glucosamine 6-phosphate (R02060, EC 5.4.2.10). Catalysed by phosphoglucosamine mutase: glmM (Pflav_078410).
3. alpha-D-Glucosamine 1-phosphate => N-Acetyl-alpha-D-glucosamine 1-phosphate. Acetyl-CoA + alpha-D-Glucosamine 1-phosphate <=> CoA + N-Acetyl-alpha-D-glucosamine 1-phosphate (R05332, EC 2.3.1.157). Catalysed by bifunctional UDP-N-acetylglucosamine pyrophosphorylase / glucosamine-1-phosphate N-acetyltransferase: glmU (Pflav_064490).
4. N-Acetyl-alpha-D-glucosamine 1-phosphate => UDP-N-acetyl-alpha-D-glucosamine. UTP + N-Acetyl-alpha-D-glucosamine 1-phosphate <=> Diphosphate + UDP-N-acetyl-alpha-D-glucosamine (R00416, EC 2.7.7.23). Catalysed by bifunctional UDP-N-acetylglucosamine pyrophosphorylase / glucosamine-1-phosphate N-acetyltransferase: glmU.
5. UDP-N-acetyl-alpha-D-glucosamine => UDP-N-acetyl-3-(1-carboxyvinyl)-D-glucosamine. Phosphoenolpyruvate + UDP-N-acetyl-alpha-D-glucosamine <=> UDP-N-acetyl-3-(1-carboxyvinyl)-D-glucosamine + Orthophosphate (R00660, EC 2.5.1.7). Catalysed by UDP-N-acetylglucosamine 1-carboxyvinyltransferase: murA_1 (Pflav_053510), murA_2 (Pflav_058840).
6. UDP-N-acetyl-3-(1-carboxyvinyl)-D-glucosamine => UDP-N-acetylmuramate. UDP-N-acetylmuramate + NAD+ <=> UDP-N-acetyl-3-(1-carboxyvinyl)-D-glucosamine + NADH + H+ (R03191, EC 1.3.1.98). Catalysed by UDP-N-acetylmuramate dehydrogenase: murB (Pflav_065870). Alternatively: UDP-N-acetylmuramate + NADP+ <=> UDP-N-acetyl-3-(1-carboxyvinyl)-D-glucosamine + NADPH + H+ (R03192, EC 1.3.1.98). Catalysed by UDP-N-acetylmuramate dehydrogenase: murB.

[UDP-Glc biosynthesis, Glc => UDP-Glc (module M00549, complete in this genome)]
1. alpha-D-Glucose => alpha-D-Glucose 6-phosphate. ATP + alpha-D-Glucose <=> ADP + alpha-D-Glucose 6-phosphate (R01786, EC 2.7.1.2). Catalysed by glucokinase: Pflav_030420, Pflav_053070, Pflav_066620. Alternatively: Polyphosphate + alpha-D-Glucose <=> Polyphosphate + alpha-D-Glucose 6-phosphate (R02189, EC 2.7.1.63). Catalysed by polyphosphate glucokinase: Pflav_051290.
2. alpha-D-Glucose 6-phosphate <=> D-Glucose 1-phosphate. D-Glucose 1-phosphate <=> alpha-D-Glucose 6-phosphate (R00959, EC 5.4.2.2). Catalysed by phosphoglucomutase: Pflav_061750.
3. D-Glucose 1-phosphate <=> UDP-glucose. UTP + D-Glucose 1-phosphate <=> Diphosphate + UDP-glucose (R00289, EC 2.7.7.9). Catalysed by UTP--glucose-1-phosphate uridylyltransferase: Pflav_064750.

[GDP-Man biosynthesis, Fru-6P => GDP-Man (module M01000, complete in this genome)]
1. D-Fructose 6-phosphate <=> D-Mannose 6-phosphate. D-Mannose 6-phosphate <=> D-Fructose 6-phosphate (R00772, EC 5.3.1.8). Catalysed by mannose-6-phosphate isomerase: Pflav_061700, manA_1 (Pflav_041970), manA_2 (Pflav_043840); glucose/mannose-6-phosphate isomerase: Pflav_061720.
2. D-Mannose 6-phosphate <=> D-Mannose 1-phosphate (R01818, EC 5.4.2.8). Catalysed by phosphomannomutase: Pflav_063920.
3. D-Mannose 1-phosphate <=> GDP-mannose. GTP + D-Mannose 1-phosphate <=> Diphosphate + GDP-mannose (R00885, EC 2.7.7.13). Catalysed by mannose-1-phosphate guanylyltransferase: Pflav_030390; mannose-1-phosphate guanylyltransferase: Pflav_062120.

[UDP-Gal biosynthesis, Gal => UDP-Gal (module M00554, complete in this genome)]
1. alpha-D-Galactose => alpha-D-Galactose 1-phosphate. ATP + alpha-D-Galactose <=> ADP + alpha-D-Galactose 1-phosphate (R01092, EC 2.7.1.6). Catalysed by galactokinase: galK (Pflav_064400).
2. alpha-D-Galactose 1-phosphate <=> UDP-alpha-D-galactose. UDP-glucose + alpha-D-Galactose 1-phosphate <=> D-Glucose 1-phosphate + UDP-alpha-D-galactose (R00955, EC 2.7.7.12). Catalysed by UDPglucose--hexose-1-phosphate uridylyltransferase: galT (Pflav_079180).

[UDP-Xyl/L-Ara biosynthesis, UDP-Glc => UDP-Xyl => UDP-L-Ala (module M00997, partly present)]
1. UDP-glucose => UDP-glucuronate. UDP-glucose + H2O + 2 NAD+ <=> UDP-glucuronate + 2 NADH + 2 H+ (R00286, EC 1.1.1.22). Catalysed by UDPglucose 6-dehydrogenase: Pflav_062220, Pflav_034740, Pflav_073080, udgA (Pflav_073090).
2. UDP-glucuronate => UDP-D-xylose. UDP-glucuronate <=> UDP-D-xylose + CO2 (R01384, EC 4.1.1.35). Catalysed by UDP-glucuronate decarboxylase: Pflav_037030.
3. UDP-D-xylose <=> UDP-L-arabinose. Reaction R01473. No gene is listed for this step.

[Further reactions]
N-Acetylmuramic acid alpha-1-phosphate => UDP-N-acetylmuramate. N-Acetylmuramic acid alpha-1-phosphate + UTP <=> UDP-N-acetylmuramate + Diphosphate (R11025, EC 2.7.7.99). Catalysed by N-acetyl-alpha-D-muramate 1-phosphate uridylyltransferase: Pflav_053260.
UDP-glucose <=> UDP-alpha-D-galactose (R00291, EC 5.1.3.2). Catalysed by UDP-glucose 4-epimerase: Pflav_007310, Pflav_046430, Pflav_064390, Pflav_065610, Pflav_071290, Pflav_073780, Pflav_084280.
Chitin => N-Acetyl-D-glucosamine. Chitin + H2O <=> N-Acetyl-D-glucosamine + Chitin (R01206, EC 3.2.1.14). Catalysed by chitinase: Pflav_052870, Pflav_058450, Pflav_024840, Pflav_037930, Pflav_081550, Pflav_081730.
N-Acetyl-D-glucosamine 6-phosphate => D-Glucosamine 6-phosphate. N-Acetyl-D-glucosamine 6-phosphate + H2O <=> D-Glucosamine 6-phosphate + Acetate (R02059, EC 3.5.1.25). Catalysed by N-acetylglucosamine-6-phosphate deacetylase: nagA (Pflav_066610).
Chitin => Chitobiose. Chitin + H2O <=> Chitobiose + Chitin (R02334, EC 3.2.1.14). Catalysed by chitinase: Pflav_052870, Pflav_058450, Pflav_024840, Pflav_037930, Pflav_081550, Pflav_081730.
Chitobiose => N-Acetyl-D-glucosamine. Chitobiose + H2O <=> 2 N-Acetyl-D-glucosamine (R00022, EC 3.2.1.52). Catalysed by beta-N-acetylhexosaminidase: Pflav_054880, Pflav_005850, Pflav_084490; hexosaminidase: Pflav_072380.
N-Acetylmuramic acid 6-phosphate <=> N-Acetyl-D-glucosamine 6-phosphate. (R)-Lactate + N-Acetyl-D-glucosamine 6-phosphate <=> N-Acetylmuramic acid 6-phosphate + H2O (R08555, EC 4.2.1.126). Catalysed by N-acetylmuramic acid 6-phosphate etherase: murQ (Pflav_083120).
alpha-D-Glucose 6-phosphate <=> beta-D-Fructose 6-phosphate (R02740, EC 5.3.1.9). Catalysed by glucose-6-phosphate isomerase: pgi (Pflav_049910), pgi2 (Pflav_082470); glucose/mannose-6-phosphate isomerase: Pflav_061720.
alpha-D-Glucose 6-phosphate <=> D-Fructose 6-phosphate (R13199, EC 5.3.1.9). Catalysed by glucose-6-phosphate isomerase: pgi, pgi2; glucose/mannose-6-phosphate isomerase: Pflav_061720.
1,4-beta-D-Xylan => D-Xylose. D-Xylose + 1,4-beta-D-Xylan <=> 1,4-beta-D-Xylan + H2O (R01433, EC 3.2.1.37). Catalysed by xylan 1,4-beta-xylosidase: xynB2 (Pflav_051650), Pflav_018970.
Arabinan => L-Arabinose. Arabinan + H2O <=> Arabinan + L-Arabinose (R01762, EC 3.2.1.55). Catalysed by alpha-L-arabinofuranosidase: Pflav_041130.
D-Fructose => D-Fructose 6-phosphate. ATP + D-Fructose <=> ADP + D-Fructose 6-phosphate (R00760, EC 2.7.1.4). Catalysed by fructokinase: Pflav_077110.

[Other genes on the map]
wecC (Pflav_007290): UDP-N-acetyl-D-mannosamine dehydrogenase [K02472; EC 1.1.1.336]
Pflav_084300: hypothetical protein [K02472; EC 1.1.1.336]
Pflav_084230: hypothetical protein [K13018; EC 2.3.1.201]
Pflav_076220: glutamine--scyllo-inositol aminotransferase [K13010; EC 2.6.1.102]

[Modules complete in this genome]
UDP-Glc biosynthesis, Glc => UDP-Glc (M00549)
UDP-Gal biosynthesis, Gal => UDP-Gal (M00554)
UDP-GlcNAc biosynthesis, prokaryotes, Fru-6P => UDP-GlcNAc (M00909)
UDP-MurNAc biosynthesis, Fru-6P => UDP-MurNAc (M00995)
GDP-Man biosynthesis, Fru-6P => GDP-Man (M01000)
